A KEGG organism pathway
Organism: Alkalicoccus halolimnae (Prokaryotes > Bacteria > Bacilli > Alkalicoccus)
Derived from the reference map by orthology, which does not show that the pathway is active here.

Reactions:
L-Selenocysteine => L-Alanine + Hydrogen selenide. L-Selenocysteine + Reduced acceptor <=> Hydrogen selenide + L-Alanine + Acceptor (R03599, EC 4.4.1.16). Catalysed by cysteine desulfurase / selenocysteine lyase: FTX54_013750.
Hydrogen selenide => Selenophosphoric acid. ATP + Hydrogen selenide + H2O <=> AMP + Selenophosphoric acid + Orthophosphate (R03595, EC 2.7.9.3). Catalysed by selenide, water dikinase: selD (FTX54_008970).
L-Seryl-tRNA(Sec) + Selenophosphoric acid => L-Selenocysteinyl-tRNA(Sec). L-Seryl-tRNA(Sec) + Selenophosphoric acid <=> L-Selenocysteinyl-tRNA(Sec) + Orthophosphate (R08219, EC 2.9.1.1). Catalysed by L-seryl-tRNA(Ser) seleniumtransferase: selA (FTX54_008965).
Selenate => Adenylyl selenate. ATP + Selenate <=> Diphosphate + Adenylyl selenate (R04929, EC 2.7.7.4). Catalysed by bifunctional enzyme CysN/CysC: cysC (FTX54_014695); sulfate adenylyltransferase subunit 2: cysD (FTX54_014700); sulfate adenylyltransferase: sat (FTX54_016460).
L-Selenocysteine => L-Selenocystathionine. O-Phosphorylhomoserine + L-Selenocysteine <=> L-Selenocystathionine + Orthophosphate (R04944, EC 2.5.1.48). Catalysed by cystathionine gamma-synthase: FTX54_003300, FTX54_013345.
L-Selenocystathionine => Selenohomocysteine. L-Selenocystathionine + H2O <=> Selenohomocysteine + Ammonia + Pyruvate (R04941, EC 4.4.1.13). Catalysed by cysteine-S-conjugate beta-lyase: metC (FTX54_003305); cysteine-S-conjugate beta-lyase: FTX54_003225.
Selenohomocysteine => L-Selenomethionine. Selenohomocysteine + 5-Methyltetrahydropteroyltri-L-glutamate <=> L-Selenomethionine + Tetrahydropteroyltri-L-glutamate (R09365, EC 2.1.1.13). Catalysed by 5-methyltetrahydrofolate--homocysteine methyltransferase: metH (FTX54_003315); methionine synthase / methylenetetrahydrofolate reductase (NADH): FTX54_003310.
L-Selenomethionine => Methaneselenol. L-Selenomethionine + H2O <=> Methaneselenol + Ammonia + 2-Oxobutanoate (R04770, EC 4.4.1.11). Catalysed by methionine-gamma-lyase: megL (FTX54_005340).
L-Selenomethionine => Selenomethionyl-tRNA(Met). ATP + L-Selenomethionine + tRNA(Met) <=> AMP + Diphosphate + Selenomethionyl-tRNA(Met) (R04773, EC 6.1.1.10). Catalysed by methionyl-tRNA synthetase: metG (FTX54_000210).
L-Selenocysteine => L-Selenocystathionine. O-Succinyl-L-homoserine + L-Selenocysteine <=> L-Selenocystathionine + Succinate (R04946, EC 2.5.1.48). Catalysed by cystathionine gamma-synthase: FTX54_003300, FTX54_013345.
Selenite => Hydrogen selenide. Hydrogen selenide + 3 NADP+ + 3 H2O <=> Selenite + 3 NADPH + 5 H+ (R03596, EC 1.8.1.9). Catalysed by thioredoxin reductase (NADPH): trxB (FTX54_010690), trxB (FTX54_013965).
Methylselenic acid => Methaneselenol. 2 NADPH + 2 H+ + Methylselenic acid <=> 2 NADP+ + 2 H2O + Methaneselenol (R09372, EC 1.8.1.9). Catalysed by thioredoxin reductase (NADPH): trxB.

The pathway described above: Selenocompound metabolism - Alkalicoccus halolimnae
KEGG pathway ahal00450
Class: Metabolism > Metabolism of other amino acids
